A KEGG organism pathway
Organism: Hydrocurvibacter mobilis (Prokaryotes > Bacteria > Campylobacterota > Hydrocurvibacte)
The steps and any description are KEGG's general ones. This genome's genes are matched to them by orthology.
Only part of this genome's gene assignments is listed here.

Reaction sequence 1 (genes listed for only part of it):
(1) D-Fructose 6-phosphate => D-Glucosamine 6-phosphate. L-Glutamine + D-Fructose 6-phosphate <=> L-Glutamate + D-Glucosamine 6-phosphate (R00768, EC 2.6.1.16). Catalysed by glutamine---fructose-6-phosphate transaminase (isomerizing): glmS (WCX87_03460).
(2) D-Glucosamine 6-phosphate <=> alpha-D-Glucosamine 1-phosphate. Reaction R02060.
(3) alpha-D-Glucosamine 1-phosphate => N-Acetyl-alpha-D-glucosamine 1-phosphate. Acetyl-CoA + alpha-D-Glucosamine 1-phosphate <=> CoA + N-Acetyl-alpha-D-glucosamine 1-phosphate (R05332, EC 2.3.1.157). Catalysed by bifunctional UDP-N-acetylglucosamine pyrophosphorylase / glucosamine-1-phosphate N-acetyltransferase: glmU (WCX87_04635).
(4) N-Acetyl-alpha-D-glucosamine 1-phosphate => UDP-N-acetyl-alpha-D-glucosamine. UTP + N-Acetyl-alpha-D-glucosamine 1-phosphate <=> Diphosphate + UDP-N-acetyl-alpha-D-glucosamine (R00416, EC 2.7.7.23). Catalysed by bifunctional UDP-N-acetylglucosamine pyrophosphorylase / glucosamine-1-phosphate N-acetyltransferase: glmU.
(5) UDP-N-acetyl-alpha-D-glucosamine => UDP-N-acetyl-3-(1-carboxyvinyl)-D-glucosamine. Phosphoenolpyruvate + UDP-N-acetyl-alpha-D-glucosamine <=> UDP-N-acetyl-3-(1-carboxyvinyl)-D-glucosamine + Orthophosphate (R00660, EC 2.5.1.7). Catalysed by UDP-N-acetylglucosamine 1-carboxyvinyltransferase: murA (WCX87_03330).
(6) UDP-N-acetyl-3-(1-carboxyvinyl)-D-glucosamine => UDP-N-acetylmuramate. Reaction R03191 or R03192.

Reaction sequence 2 (genes listed for only part of it):
(1) alpha-D-Glucose => alpha-D-Glucose 6-phosphate. Reaction R01786 or R02189.
(2) alpha-D-Glucose 6-phosphate <=> D-Glucose 1-phosphate. D-Glucose 1-phosphate <=> alpha-D-Glucose 6-phosphate (R00959, EC 5.4.2.2). Catalysed by phosphoglucomutase: pgm (WCX87_04410); phosphomannomutase / phosphoglucomutase: WCX87_02220.
(3) D-Glucose 1-phosphate <=> UDP-glucose. UTP + D-Glucose 1-phosphate <=> Diphosphate + UDP-glucose (R00289, EC 2.7.7.9). Catalysed by UTP--glucose-1-phosphate uridylyltransferase: galU (WCX87_02275), galU (WCX87_10225).

Further reactions:
* D-Mannose 6-phosphate <=> D-Mannose 1-phosphate (R01818, EC 5.4.2.8). Catalysed by phosphomannomutase / phosphoglucomutase: WCX87_02220.
* UDP-glucose <=> UDP-alpha-D-galactose (R00291, EC 5.1.3.2). Catalysed by UDP-glucose 4-epimerase: galE (WCX87_03480).
* alpha-D-Glucose 6-phosphate <=> beta-D-Fructose 6-phosphate (R02740, EC 5.3.1.9). Catalysed by glucose-6-phosphate isomerase: WCX87_02665.
* alpha-D-Glucose 6-phosphate <=> D-Fructose 6-phosphate (R13199, EC 5.3.1.9). Catalysed by glucose-6-phosphate isomerase: WCX87_02665.
* D-Glucose 1-phosphate <=> CDP-glucose. CTP + D-Glucose 1-phosphate <=> Diphosphate + CDP-glucose (R00956, EC 2.7.7.33). Catalysed by glucose-1-phosphate cytidylyltransferase: rfbF (WCX87_03625).

This pathway is Amino sugar and nucleotide sugar metabolism - Hydrocurvibacter mobilis.
KEGG pathway hmz00520
Class: Metabolism > Glycan biosynthesis and metabolism

Modules complete in this genome:
* UDP-Glc biosynthesis, Glc => UDP-Glc (M00549)
* UDP-GlcNAc biosynthesis, prokaryotes, Fru-6P => UDP-GlcNAc (M00909)
* UDP-MurNAc biosynthesis, Fru-6P => UDP-MurNAc (M00995)
